Lipoprotein biosynthesis (diacylglyceryl transfer) in Mycobacterium helveticum

Class: Protein modification. Proteins placed by automatic annotation (unreviewed entries).

Member: phosphatidylglycerol--prolipoprotein diacylglyceryl transferase (EC 2.5.1.145). Genes: lgt (FPZ47_16640, A0A557XMR6)
  L-cysteinyl-[prolipoprotein] + a 1,2-diacyl-sn-glycero-3-phospho-(1'-sn-glycerol) = an S-1,2-diacyl-sn-glyceryl-L-cysteinyl-[prolipoprotein] + sn-glycerol 1-phosphate + H(+) [RHEA:56712]
